Organism: Brachypodium distachyon
Source: MapMan bin assignment (PLAZA 5.0)

Genes assigned to this bin (2):
- LOC100826303 (ergosterol biosynthetic protein 28)
- LOC100838928 (ergosterol biosynthetic protein 28)

MapMan bin: Lipid metabolism > phytosterol biosynthesis > phytosterol C4-demethylation complex > scaffold protein component ERG28
Identifier: 5.5.2.5
Parent bin: Lipid metabolism > phytosterol biosynthesis > phytosterol C4-demethylation complex
